# Burkholderia pseudomallei K42

Carbohydrate-active enzymes of this genome, by CAZy family (locus or protein name [GenBank protein]).
Taxonomy ID: 1439852
Lineage: cellular organisms; Bacteria; Pseudomonadati; Pseudomonadota; Betaproteobacteria; Burkholderiales; Burkholderiaceae; Burkholderia; pseudomallei group; Burkholderia pseudomallei
Glycoside Hydrolases (GH) in 38 proteins; GlycosylTransferases (GT) in 70 proteins; Carbohydrate Esterases (CE) in 4 proteins; Auxiliary Activitys (AA) in 4 proteins; Carbohydrate-Binding Modules (CBM) in 13 proteins

GH2
  X993_1082 [AIV62274.1]
GH3
  X993_2747 [AIV63213.1]
  X993_5429 [AIV65487.1]
  X993_258 [AIV62578.1]
GH8
  X993_5508 [AIV65743.1]
GH13
  X993_331 (TreY) [AIV64974.1]
  X993_326 (TreS) [AIV64360.1]
GH15
  X993_613 [AIV63858.1]
GH15+CBM20
  X993_4456 (CgA) [AIV67616.1]
GH18+CBM5+CBM5
  X993_3472 [AIV64269.1]
GH20
  X993_1163 (ChB) [AIV63570.1]
GH23
  X993_1423 [AIV63814.1]
  X993_5568 [AIV66866.1]
  X993_2546 [AIV62179.1]
GH23+CBM50+CBM50
  X993_383 [AIV62541.1]
GH24
  X993_5424 [AIV66250.1]
GH32
  X993_3999 [AIV65328.1]
GH36
  X993_4927 (fragment) [AIV67556.1]
GH37
  X993_3867 [AIV65726.1]
GH39
  X993_5028 [AIV65915.1]
  X993_197 [AIV62533.1]
GH68
  X993_3998 (LsdA) [AIV65351.1]
GH73
  X993_1393 (FlgJ) [AIV62710.1]
GH77
  X993_330 (MalQ) [AIV62922.1]
GH79
  X993_321 [AIV62619.1]
GH87
  X993_504 [AIV64655.1]
GH92
  X993_4440 [AIV67296.1]
GH102
  X993_2106 [AIV64718.1]
GH103
  X993_2660 (MltB) [AIV64736.1]
GH176
  X993_3906 [AIV67314.1]
GHnc
  X993_1654 [AIV64768.1]
  X993_1854 (RlpA) [AIV64529.1]
  X993_3147 [AIV64113.1]
GHnc+GH13
  X993_325 [AIV61857.1]
GT1
  X993_5749 [AIV67453.1]
GT2
  X993_2493 (fragment) [AIV61853.1]
  X993_4834 [AIV66020.1]
  X993_2959 [AIV62081.1]
  X993_4003 [AIV66573.1]
  X993_5513 (BcsA) [AIV67077.1]
  X993_5184 [AIV65729.1]
  X993_3184 (ArnC) [AIV65061.1]
  X993_595 [AIV63582.1]
  X993_3799 [AIV66338.1]
  X993_4117 [AIV67653.1]
  X993_4984 [AIV67473.1]
  X993_2500 [AIV61725.1]
  X993_2490 [AIV63973.1]
  X993_4113 [AIV67075.1]
  X993_4817 [AIV67132.1]
  X993_4745 [AIV67452.1]
  X993_4740 [AIV67192.1]
  X993_2491 [AIV62766.1]
GT2+GT2
  X993_2492 [AIV63729.1]
GT4
  X993_2766 [AIV62352.1]
  X993_1818 [AIV63661.1]
  X993_597 [AIV63243.1]
  X993_5187 [AIV66684.1]
  X993_1086 [AIV63497.1]
  X993_1089 [AIV61877.1]
  X993_3156 [AIV64764.1]
  X993_4742 [AIV65968.1]
  X993_600 [AIV63557.1]
  X993_5188 [AIV65876.1]
  X993_2499 [AIV63688.1]
  X993_4749 [AIV67567.1]
  X993_1073 [AIV64639.1]
  X993_2394 [AIV62075.1]
  X993_547 [AIV61928.1]
  X993_2357 (fragment) [AIV62592.1]
  X993_2363 (fragment) [AIV63587.1]
GT4+GT4
  X993_5343 [AIV65765.1]
GT9
  X993_4741 [AIV65959.1]
  X993_596 (fragment) [AIV62250.1]
  X993_936 (RfaF) [AIV62798.1]
  X993_2503 (RfaC) [AIV63037.1]
  X993_4738 [AIV67362.1]
  X993_599 [AIV61764.1]
  X993_2587 (RfaC) [AIV62378.1]
GT19
  X993_3034 (LpxB) [AIV63680.1]
GT20
  X993_672 (OtsA) [AIV63985.1]
  X993_2764 (OtsA) [AIV63250.1]
GT21
  X993_2775 [AIV64235.1]
  X993_1378 [AIV64982.1]
GT28
  X993_2132 (MurG) [AIV64580.1]
GT30
  X993_2505 [AIV62942.1]
GT41
  X993_1808 [AIV64242.1]
GT51
  X993_4685 [AIV67536.1]
  X993_4355 [AIV65564.1]
  X993_2185 (MtgA) [AIV64210.1]
  X993_3078 [AIV62790.1]
  X993_1958 [AIV63646.1]
  X993_3709 (PbpC) [AIV67375.1]
GT60
  X993_4496 [AIV66927.1]
GT83
  X993_3187 [AIV63962.1]
GT104
  X993_2750 [AIV62682.1]
GT107+GT107
  X993_2356 (fragment) [AIV62025.1]
GT112
  X993_5600 (TibC) [AIV66861.1]
GT119
  X993_2131 (FtsW) [AIV63086.1]
  X993_1507 (MrdB) [AIV63531.1]
GT121
  X993_598 [AIV63369.1]
GTnc
  X993_2393 [AIV64662.1]
  X993_5185 [AIV65676.1]
  X993_4115 [AIV66444.1]
CE4
  X993_3063 [AIV64499.1]
CE9
  X993_1167 (NagA) [AIV62380.1]
CE11
  X993_2139 (LpxC) [AIV63625.1]
  X993_2379 [AIV62507.1]
AA10
  X993_1789 [AIV63761.1]
  X993_4049 [AIV66918.1]
CBM13+AA5
  X993_307 [AIV62883.1]
CBM13+CBM13+AA5
  X993_5438 [AIV67458.1]
CBM48+GH13
  X993_328 (GlgX) [AIV64462.1]
  X993_327 (GlgB) [AIV62282.1]
  X993_329 (TreZ) [AIV64969.1]
CBM50
  X993_344 [AIV64052.1]
  X993_3577 [AIV65539.1]
  X993_5277 [AIV66177.1]
  X993_3216 [AIV64765.1]
  X993_3161 [AIV64293.1]